Fatty acid biosynthesis in Modestobacter versicolor

Class: Lipid metabolism. Proteins placed by automatic annotation (unreviewed entries).

Member: beta-ketoacyl-[acyl-carrier-protein] synthase III (EC 2.3.1.180). Genes: fabH (DMO24_05830, A0A323VC69)
  malonyl-[ACP] + acetyl-CoA + H(+) = 3-oxobutanoyl-[ACP] + CO2 + CoA [RHEA:12080]
Other members. Genes: DMO24_15580 (A0A323V8N2), acpP (DMO24_05835, A0A323VDK0)
